# Galactose metabolism - Nonomuraea gerenzanensis
KEGG pathway ngn00052
Organism: Nonomuraea gerenzanensis (Prokaryotes > Bacteria > Actinomycetota > Nonomuraea)
The steps and any description are KEGG's general ones. This genome's genes are matched to them by orthology.
Only part of this genome's gene assignments is listed here.
Class: Metabolism > Carbohydrate metabolism

[Galactose degradation, Leloir pathway, galactose => alpha-D-glucose-1P (module M00632, complete in this genome)]
1. D-Galactose <=> alpha-D-Galactose (R10619, EC 5.1.3.3). Catalysed by aldose 1-epimerase: LCN96_11520.
2. alpha-D-Galactose => alpha-D-Galactose 1-phosphate. ATP + alpha-D-Galactose <=> ADP + alpha-D-Galactose 1-phosphate (R01092, EC 2.7.1.6). Catalysed by galactokinase: galK (LCN96_12850).
3. alpha-D-Galactose 1-phosphate + UDP-glucose <=> UDP-alpha-D-galactose + D-Glucose 1-phosphate. UDP-glucose + alpha-D-Galactose 1-phosphate <=> D-Glucose 1-phosphate + UDP-alpha-D-galactose (R00955, EC 2.7.7.12). Catalysed by UDPglucose--hexose-1-phosphate uridylyltransferase: galT (LCN96_43760).
4. UDP-alpha-D-galactose <=> UDP-glucose. Reaction R00291.

[Further reactions]
- D-Tagatose 6-phosphate <=> D-Tagatose 1,6-bisphosphate. D-Tagatose 6-phosphate + ATP <=> D-Tagatose 1,6-bisphosphate + ADP (R03236, EC 2.7.1.11). Catalysed by ATP-dependent phosphofructokinase / diphosphate-dependent phosphofructokinase: LCN96_17845.
- D-Galactose <=> D-Tagatose (R13545, EC 5.3.1.4). Catalysed by L-arabinose isomerase: araA (LCN96_43245).
- alpha-D-Glucose <=> alpha-D-Glucose 6-phosphate. ATP + alpha-D-Glucose <=> ADP + alpha-D-Glucose 6-phosphate (R01786, EC 2.7.1.2). Catalysed by glucokinase: glk (LCN96_20595); glucokinase: LCN96_17740, LCN96_39625, LCN96_50230.
- Galactan => D-Galactose. Galactan + H2O <=> D-Galactose + Galactan (R01105, EC 3.2.1.23). Catalysed by beta-galactosidase: LCN96_31995, LCN96_32305, LCN96_35635, LCN96_35680, LCN96_36515, LCN96_37135.
- alpha-D-Galactosyl-(1->3)-1D-myo-inositol <=> D-Galactose + myo-Inositol. alpha-D-Galactosyl-(1->3)-1D-myo-inositol + H2O <=> myo-Inositol + D-Galactose (R01194, EC 3.2.1.22). Catalysed by alpha-galactosidase: LCN96_27375, LCN96_27385; alpha-galactosidase: LCN96_32420, LCN96_35025, LCN96_44890, LCN96_52240.
- Raffinose => Sucrose. Raffinose + H2O <=> D-Galactose + Sucrose (R01103, EC 3.2.1.22). Catalysed by alpha-galactosidase: LCN96_27375, LCN96_27385; alpha-galactosidase: LCN96_32420, LCN96_35025, LCN96_44890, LCN96_52240.
- Sucrose => D-Glucose + D-Fructose. Sucrose + H2O <=> D-Fructose + D-Glucose (R00801, EC 3.2.1.20). Catalysed by alpha-glucosidase: LCN96_08500, LCN96_20420.
- Melibiose => D-Galactose + D-Glucose. Melibiose + H2O <=> D-Galactose + D-Glucose (R01101, EC 3.2.1.22). Catalysed by alpha-galactosidase: LCN96_27375, LCN96_27385; alpha-galactosidase: LCN96_32420, LCN96_35025, LCN96_44890, LCN96_52240.
- Stachyose => D-Galactose + Raffinose. Stachyose + H2O <=> Raffinose + D-Galactose (R03634, EC 3.2.1.22). Catalysed by alpha-galactosidase: LCN96_27375, LCN96_27385; alpha-galactosidase: LCN96_32420, LCN96_35025, LCN96_44890, LCN96_52240.
- D-Gal alpha 1->6D-Gal alpha 1->6D-Glucose => Melibiose + D-Galactose. D-Gal alpha 1->6D-Gal alpha 1->6D-Glucose + H2O <=> D-Galactose + Melibiose (R05549, EC 3.2.1.22). Catalysed by alpha-galactosidase: LCN96_27375, LCN96_27385; alpha-galactosidase: LCN96_32420, LCN96_35025, LCN96_44890, LCN96_52240.
- D-Glucose 1-phosphate <=> UDP-glucose. UTP + D-Glucose 1-phosphate <=> Diphosphate + UDP-glucose (R00289, EC 2.7.7.9). Catalysed by UTP--glucose-1-phosphate uridylyltransferase: galU (LCN96_50980).
- D-Glucose 1-phosphate <=> alpha-D-Glucose 6-phosphate (R00959, EC 5.4.2.2). Catalysed by phosphoglucomutase: pgm (LCN96_37050).
- 3-beta-D-Galactosyl-sn-glycerol <=> Glycerol + D-Galactose. 3-beta-D-Galactosyl-sn-glycerol + H2O <=> D-Galactose + Glycerol (R01104, EC 3.2.1.22). Catalysed by alpha-galactosidase: LCN96_27375, LCN96_27385; alpha-galactosidase: LCN96_32420, LCN96_35025, LCN96_44890, LCN96_52240.
- Epimelibiose <=> D-Mannose + D-Galactose. Epimelibiose + H2O <=> D-Mannose + D-Galactose (R01329, EC 3.2.1.22). Catalysed by alpha-galactosidase: LCN96_27375, LCN96_27385; alpha-galactosidase: LCN96_32420, LCN96_35025, LCN96_44890, LCN96_52240.
- Melibiitol <=> D-Sorbitol + D-Galactose. Melibiitol + H2O <=> D-Sorbitol + D-Galactose (R02926, EC 3.2.1.22). Catalysed by alpha-galactosidase: LCN96_27375, LCN96_27385; alpha-galactosidase: LCN96_32420, LCN96_35025, LCN96_44890, LCN96_52240.

[Modules complete in this genome]
- Galactose degradation, Leloir pathway, galactose => alpha-D-glucose-1P (M00632)
- UDP-Gal biosynthesis, Gal => UDP-Gal (M00554)
